Molybdopterin biosynthesis in Mucilaginibacter yixingensis

Class: Cofactor biosynthesis. Proteins placed by automatic annotation (unreviewed entries).

Member: molybdopterin molybdotransferase (EC 2.10.1.1). Genes: C8P68_11168 (A0A2T5J555)
  adenylyl-molybdopterin + molybdate = Mo-molybdopterin + AMP + H(+) [RHEA:35047]
Member: GTP 3',8-cyclase (EC 4.1.99.22). Genes: C8P68_11167 (A0A2T5J4U6)
  GTP + AH2 + S-adenosyl-L-methionine = (8S)-3',8-cyclo-7,8-dihydroguanosine 5'-triphosphate + 5'-deoxyadenosine + L-methionine + A + H(+) [RHEA:49576]
Member: cyclic pyranopterin monophosphate synthase (EC 4.6.1.17). Genes: C8P68_11169 (A0A2T5J4V0)
  (8S)-3',8-cyclo-7,8-dihydroguanosine 5'-triphosphate = cyclic pyranopterin phosphate + diphosphate [RHEA:49580]
Other members. Genes: C8P68_102709 (A0A2T5JDM9)
